A KEGG organism pathway
Organism: Borrelia recurrentis (Prokaryotes > Bacteria > Spirochaetota > Borrelia)
Genes are placed on KEGG's reference pathway by orthology. The organism may not use every step.

## Interactions and regulation (reference wiring, genes placed by orthology)
Key: -> activation, -| inhibition, => induced expression, =| repressed expression, --- binding, -+- dissociation, ..> indirect effect, -/- lost interaction, ... state change.
Orthophosphate is linked to the complex of pstB + pstA + pstC + pstS (relation type not given)
Spermidine/Putrescine is linked to the complex of potA + potB + potC + potD (relation type not given)
Lipoprotein is linked to the complex of BRE_82 [lolD] + BRE_81 [lolC_E_F]/BRE_83 [lolC_E_F] (relation type not given)
Lipopolysaccharide is linked to the complex of BRE_473 [lptB] + BRE_819 [lptG] + BRE_818 [lptF] (relation type not given)
Betaine/Choline/L-Proline is linked to the complex of proV + proW + proX (relation type not given)
Oligopeptide is linked to the complex of oppF + oppD + oppC-1 + oppB-1 + oppA-2 (relation type not given)
Adenosine/Inosine/Uridine is linked to the complex of bmpD group (bmpD, bmpA-1, bmpA-2, bmpC) + rbsC-2 + mglA + rbsC-1 (relation type not given)

## Genes
potD (BRE_645): spermidine/putrescine ABC transporter, binding periplasmic protein [K11069]
potC (BRE_646): spermidine/putrescine ABC transporter, permease protein [K11070]
potB (BRE_647): spermidine/putrescine ABC transporter, permease protein [K11071]
potA (BRE_648): spermidine/putrescine ABC transporter, ATP-binding protein [K11072; EC 7.6.2.11]
proX (BRE_146): glycine betaine/L-proline transport system substrate-binding protein; lipoprotein [K02002]
proW (BRE_147): glycine betaine/L-proline transport system permease protein [K02001]
proV (BRE_148): glycine betaine/L-proline transport system ATP-binding protein [K02000; EC 7.6.2.9]
bmpD (BRE_383): basic membrane protein D [K07335]
bmpA-1 (BRE_380): basic membrane protein A [K07335]
bmpA-2 (BRE_382): basic membrane protein A; lipoprotein [K07335]
bmpC (BRE_381): basic membrane protein C; lipoprotein [K07335]
rbsC-1 (BRE_684): ribose/galactose ABC transporter, permease protein [K23535]
rbsC-2 (BRE_685): ribose/galactose ABC transporter, permease protein [K23536]
mglA (BRE_683): ribose/galactose ABC transporter, ATP-binding protein [K23537]
pstS (BRE_215): phosphate ABC transporter, periplasmic phosphate-binding [K02040]
pstC (BRE_216): phosphate ABC transporter, permease protein [K02037]
pstA (BRE_217): phosphate ABC transporter, permease protein [K02038]
pstB (BRE_218): phosphate transport system ATP-binding protein [K02036; EC 7.3.2.1]
oppA-2 (BRE_334): oligopeptide ABC transporter, periplasmic oligopeptide-binding protein [K15580]
oppB-1 (BRE_335): oligopeptide ABC transporter, permease protein [K15581]
oppC-1 (BRE_336): oligopeptide transport system permease protein [K15582]
oppD (BRE_337): oligopeptide transport system ATP-binding protein [K15583]
oppF (BRE_338): oligopeptide transport system ATP-binding protein [K10823]
BRE_81: lipoprotein releasing system, permease protein, putative [K09808]
BRE_83: ABC transporter, permease protein [K09808]
BRE_82: ABC transporter, ATP-binding protein [K09810; EC 7.6.2.-]
BRE_818: conserved hypothetical integral membrane protein [K07091]
BRE_819: hypothetical protein [K11720]
BRE_473: ABC transporter, ATP-binding protein [K06861; EC 7.5.2.5]

This pathway is ABC transporters - Borrelia recurrentis.
KEGG pathway bre02010
Class: Environmental Information Processing > Membrane transport

The ATP-binding cassette (ABC) transporters form one of the largest known protein families, and are widespread in bacteria, archaea, and eukaryotes. They couple ATP hydrolysis to active transport of a wide variety of substrates such as ions, sugars, lipids, sterols, peptides, proteins, and drugs. The structure of a prokaryotic ABC transporter usually consists of three components; typically two integral membrane proteins each having six transmembrane segments, two peripheral proteins that bind and hydrolyze ATP, and a periplasmic (or lipoprotein) substrate-binding protein. Many of the genes for the three components form operons as in fact observed in many bacterial and archaeal genomes. On the other hand, in a typical eukaryotic ABC transporter, the membrane spanning protein and the ATP-binding protein are fused, forming a multi-domain protein with the membrane-spanning domain (MSD) and the nucleotide-binding domain (NBD).
